Organism: Microbacterium oleivorans. Proteins placed by automatic annotation (unreviewed entries).

Sub-pathway: dUMP from dCTP
Step 1 of 1: dCTP deaminase (dUMP-forming) (EC 3.5.4.30). Genes: dcd (BW34_01867, A0A031FSP1)
  dCTP + 2 H2O = dUMP + NH4(+) + diphosphate [RHEA:19205]

Sub-pathway: dUMP from dCTP (dUTP route)
Step 2 of 2: dUTP diphosphatase (EC 3.6.1.23). Genes: dut (BW34_00309, A0A031FXZ5)
  dUTP + H2O = dUMP + diphosphate + H(+) [RHEA:10248]

Pathway: dUMP biosynthesis (pyrimidine metabolism) in Microbacterium oleivorans.
